A KEGG organism pathway
Organism: Candidatus Kaistella beijingensis (Prokaryotes > Bacteria > Bacteroidota > Kaistella)
Projected from a reference pathway through KEGG orthologs, so not all of it need apply to this organism.

[Reactions]
UDP-N-acetyl-alpha-D-glucosamine => UDP-N-acetyl-3-(1-carboxyvinyl)-D-glucosamine. Phosphoenolpyruvate + UDP-N-acetyl-alpha-D-glucosamine <=> UDP-N-acetyl-3-(1-carboxyvinyl)-D-glucosamine + Orthophosphate (R00660, EC 2.5.1.7). Catalysed by UDP-N-acetylglucosamine 1-carboxyvinyltransferase: murA (J4771_12440).
UDP-N-acetyl-3-(1-carboxyvinyl)-D-glucosamine => UDP-N-acetylmuramate. UDP-N-acetylmuramate + NAD+ <=> UDP-N-acetyl-3-(1-carboxyvinyl)-D-glucosamine + NADH + H+ (R03191, EC 1.3.1.98). Catalysed by UDP-N-acetylmuramate dehydrogenase: murB (J4771_11490).
UDP-N-acetylmuramate => UDP-N-acetylmuramoyl-L-alanine. ATP + UDP-N-acetylmuramate + L-Alanine <=> ADP + Orthophosphate + UDP-N-acetylmuramoyl-L-alanine (R03193, EC 6.3.2.8). Catalysed by UDP-N-acetylmuramate--alanine ligase: J4771_08765, J4771_08985.
UDP-N-acetylmuramoyl-L-alanine => UDP-N-acetylmuramoyl-L-alanyl-D-glutamate. ATP + UDP-N-acetylmuramoyl-L-alanine + D-Glutamate <=> ADP + Orthophosphate + UDP-N-acetylmuramoyl-L-alanyl-D-glutamate (R02783, EC 6.3.2.9). Catalysed by UDP-N-acetylmuramoylalanine--D-glutamate ligase: murD (J4771_08750).
UDP-N-acetylmuramoyl-L-alanyl-gamma-D-glutamyl-L-lysine + D-Alanyl-D-alanine => UDPMurNAc(oyl-L-Ala-D-gamma-Glu-L-Lys-D-Ala-D-Ala). ATP + UDP-N-acetylmuramoyl-L-alanyl-gamma-D-glutamyl-L-lysine + D-Alanyl-D-alanine <=> ADP + Orthophosphate + UDPMurNAc(oyl-L-Ala-D-gamma-Glu-L-Lys-D-Ala-D-Ala) (R04573, EC 6.3.2.10). Catalysed by Alr-MurF fusion protein: J4771_08970; UDP-N-acetylmuramoyl-tripeptide--D-alanyl-D-alanine ligase: murF (J4771_00175).
UDPMurNAc(oyl-L-Ala-D-gamma-Glu-L-Lys-D-Ala-D-Ala) + di-trans,poly-cis-Undecaprenyl phosphate => MurAc(oyl-L-Ala-D-gamma-Glu-L-Lys-D-Ala-D-Ala)-diphospho-undecaprenol. UDPMurNAc(oyl-L-Ala-D-gamma-Glu-L-Lys-D-Ala-D-Ala) + di-trans,poly-cis-Undecaprenyl phosphate <=> UMP + MurAc(oyl-L-Ala-D-gamma-Glu-L-Lys-D-Ala-D-Ala)-diphospho-undecaprenol (R05629, EC 2.7.8.13). Catalysed by phospho-N-acetylmuramoyl-pentapeptide-transferase: J4771_08745.
MurAc(oyl-L-Ala-D-gamma-Glu-L-Lys-D-Ala-D-Ala)-diphospho-undecaprenol => Undecaprenyl-diphospho-N-acetylmuramoyl-(N-acetylglucosamine)-L-alanyl-gamma-D-glutamyl-L-lysyl-D-alanyl-D-alanine. MurAc(oyl-L-Ala-D-gamma-Glu-L-Lys-D-Ala-D-Ala)-diphospho-undecaprenol + UDP-N-acetyl-alpha-D-glucosamine <=> Undecaprenyl-diphospho-N-acetylmuramoyl-(N-acetylglucosamine)-L-alanyl-gamma-D-glutamyl-L-lysyl-D-alanyl-D-alanine + UDP (R05662, EC 2.4.1.227). Catalysed by UDP-N-acetylglucosamine--N-acetylmuramyl-(pentapeptide) pyrophosphoryl-undecaprenol N-acetylglucosamine transferase: murG (J4771_08760).
UDP-N-acetylmuramoyl-L-alanyl-D-glutamate => UDP-N-acetylmuramoyl-L-alanyl-gamma-D-glutamyl-meso-2,6-diaminopimelate. ATP + UDP-N-acetylmuramoyl-L-alanyl-D-glutamate + meso-2,6-Diaminoheptanedioate <=> ADP + Orthophosphate + UDP-N-acetylmuramoyl-L-alanyl-gamma-D-glutamyl-meso-2,6-diaminopimelate (R02788, EC 6.3.2.13). Catalysed by UDP-N-acetylmuramoyl-L-alanyl-D-glutamate--2,6-diaminopimelate ligase: J4771_08740.
UDP-N-acetylmuramoyl-L-alanyl-gamma-D-glutamyl-meso-2,6-diaminopimelate + D-Alanyl-D-alanine => UDP-N-acetylmuramoyl-L-alanyl-D-glutamyl-6-carboxy-L-lysyl-D-alanyl-D-alanine. ATP + UDP-N-acetylmuramoyl-L-alanyl-gamma-D-glutamyl-meso-2,6-diaminopimelate + D-Alanyl-D-alanine <=> ADP + Orthophosphate + UDP-N-acetylmuramoyl-L-alanyl-D-glutamyl-6-carboxy-L-lysyl-D-alanyl-D-alanine (R04617, EC 6.3.2.10). Catalysed by Alr-MurF fusion protein: J4771_08970; UDP-N-acetylmuramoyl-tripeptide--D-alanyl-D-alanine ligase: murF.
UDP-N-acetylmuramoyl-L-alanyl-D-glutamyl-6-carboxy-L-lysyl-D-alanyl-D-alanine + di-trans,poly-cis-Undecaprenyl phosphate => Undecaprenyl-diphospho-N-acetylmuramoyl-L-alanyl-D-glutamyl-meso-2,6-diaminopimeloyl-D-alanyl-D-alanine. UDP-N-acetylmuramoyl-L-alanyl-D-glutamyl-6-carboxy-L-lysyl-D-alanyl-D-alanine + di-trans,poly-cis-Undecaprenyl phosphate <=> UMP + Undecaprenyl-diphospho-N-acetylmuramoyl-L-alanyl-D-glutamyl-meso-2,6-diaminopimeloyl-D-alanyl-D-alanine (R05630, EC 2.7.8.13). Catalysed by phospho-N-acetylmuramoyl-pentapeptide-transferase: J4771_08745.
Undecaprenyl-diphospho-N-acetylmuramoyl-L-alanyl-D-glutamyl-meso-2,6-diaminopimeloyl-D-alanyl-D-alanine => Undecaprenyl-diphospho-N-acetylmuramoyl-(N-acetylglucosamine)-L-alanyl-D-glutamyl-meso-2,6-diaminopimeloyl-D-alanyl-D-alanine. Undecaprenyl-diphospho-N-acetylmuramoyl-L-alanyl-D-glutamyl-meso-2,6-diaminopimeloyl-D-alanyl-D-alanine + UDP-N-acetyl-alpha-D-glucosamine <=> Undecaprenyl-diphospho-N-acetylmuramoyl-(N-acetylglucosamine)-L-alanyl-D-glutamyl-meso-2,6-diaminopimeloyl-D-alanyl-D-alanine + UDP (R05032, EC 2.4.1.227). Catalysed by UDP-N-acetylglucosamine--N-acetylmuramyl-(pentapeptide) pyrophosphoryl-undecaprenol N-acetylglucosamine transferase: murG.
UDP-N-acetyl-3-(1-carboxyvinyl)-D-glucosamine => UDP-N-acetylmuramate. UDP-N-acetylmuramate + NADP+ <=> UDP-N-acetyl-3-(1-carboxyvinyl)-D-glucosamine + NADPH + H+ (R03192, EC 1.3.1.98). Catalysed by UDP-N-acetylmuramate dehydrogenase: murB.
D-Alanine <=> D-Alanyl-D-alanine. ATP + 2 D-Alanine <=> ADP + Orthophosphate + D-Alanyl-D-alanine (R01150, EC 6.3.2.4). Catalysed by D-alanine-D-alanine ligase: J4771_11435.
trans,trans-Farnesyl diphosphate => di-trans,poly-cis-Undecaprenyl diphosphate. trans,trans-Farnesyl diphosphate + 8 Isopentenyl diphosphate <=> di-trans,poly-cis-Undecaprenyl diphosphate + 8 Diphosphate (R06447, EC 2.5.1.31). Catalysed by undecaprenyl diphosphate synthase: J4771_07705.
di-trans,poly-cis-Undecaprenyl diphosphate => di-trans,poly-cis-Undecaprenyl phosphate. di-trans,poly-cis-Undecaprenyl diphosphate + H2O <=> di-trans,poly-cis-Undecaprenyl phosphate + Orthophosphate (R05627, EC 3.6.1.27). Catalysed by undecaprenyl-diphosphatase: J4771_02845; undecaprenyl-diphosphatase: J4771_03860.

[Other genes on the map]
mtgA (J4771_04750): monofunctional biosynthetic peptidoglycan transglycosylase [K03814; EC 2.4.99.28]
J4771_09185: transglycosylase domain-containing protein [K05366; EC 2.4.99.28, 3.4.16.4]
J4771_08755: FtsW/RodA/SpoVE family cell cycle protein [K03588; EC 2.4.99.28]
rodA (J4771_09260): rod shape-determining protein RodA [K05837; EC 2.4.99.28]
J4771_09265: peptidoglycan glycosyltransferase [K05515; EC 3.4.16.4]
J4771_08735: peptidoglycan glycosyltransferase [K03587; EC 3.4.16.4]
dacB (J4771_03675): D-alanyl-D-alanine carboxypeptidase/D-alanyl-D-alanine-endopeptidase [K07259; EC 3.4.16.4, 3.4.21.-]
dacB (J4771_05510): D-alanyl-D-alanine carboxypeptidase/D-alanyl-D-alanine-endopeptidase [K07259; EC 3.4.16.4, 3.4.21.-]

The pathway described above: Peptidoglycan biosynthesis - Candidatus Kaistella beijingensis
KEGG pathway kbe00550
Class: Metabolism > Glycan biosynthesis and metabolism
